Recycling of bile acids and salts

Organism: Xenopus tropicalis
Source: Reactome R-XTR-159418; GO: bile acid and bile salt transport (GO:0015721)

Inferred computationally, by protein orthology, from the curated human pathway; names of forms and residue numbers follow that pathway's proteins.

References, PMID: 8034703, 11980911, 12663868, 14699511, 621437

Part of: Bile acid and bile salt metabolism

Steps, following the curated links (steps without a link are placed after those that make their inputs):

Step 1: FXR binds bile acids
Equation: NR1H4-1 + DCA,CDCA,LCHA → NR1H4:DCA,CDCA,LCHA
Takes place in: nucleoplasm
Catalysed by: NR1H4-1, bile acid nuclear receptor activity
Where:
  DCA,CDCA,LCHA = any of DCA, CDCA, LCHA
  DCA = deoxycholate
  CDCA = chenodeoxycholate
  LCHA = lithocholate
  NR1H4:DCA,CDCA,LCHA = complex of NR1H4-1, DCA,CDCA,LCHA
References, PMID: 16541101, 10334992, 10334993, 12815072, 11870371, 16908160, 11387316, 12393883
Followed by: step 2
Leads on, in another pathway, to: 27-hydroxycholesterol is 7alpha-hydroxylated (in Synthesis of bile acids and bile salts via 27-hydroxycholesterol); CYP7A1 7-hydroxylates CHOL (in Synthesis of bile acids and bile salts via 7alpha-hydroxycholesterol); CYP7B1 7-hydroxylates 25OH-CHOL (in Synthesis of bile acids and bile salts)

Step 2: Co-transport (influx) of bile salts and acids and sodium ions by ASBT
Equation: Na+ [extracellular region] + bile salts and acids [extracellular region] → bile salts and acids [cytosol] + Na+ [cytosol]
Catalysed by: SLC10A2 [plasma membrane], bile acid:sodium symporter activity
Where:
  bile salts and acids = any of CCA, GCCA, TCCA, CDCA, GCDCA, TCDCA
  CCA = cholate
  GCCA = glycocholate
  TCCA = taurocholate
  GCDCA = glycochenodeoxycholate
  TCDCA = taurochenodeoxycholate
References, PMID: 12663868, 14699511, 12486725
Followed by: step 3

Step 3: Bile salts bind FABP6
Equation: bile salts and acids + FABP6 → bile salts and acids:FABP6
Takes place in: cytosol
Where:
  bile salts and acids:FABP6 = complex of bile salts and acids, FABP6
References, PMID: 7588781, 12486725
Followed by: step 4

Step 4: Bile salts dissociate from FABP6
Equation: bile salts and acids:FABP6 → bile salts and acids + FABP6
Takes place in: cytosol
References, PMID: 7588781, 12486725
Followed by: step 5

Step 5: Efflux of bile salts from enterocytes to portal system by MRP3
Equation: bile salts and acids [cytosol] + ATP [cytosol] → ADP [cytosol] + bile salts and acids [extracellular region] + Pi [cytosol]
Catalysed by: ABCC3 [plasma membrane], ABC-type bile acid transporter activity
References, PMID: 12704183, 7588781, 12220224, 12663868, 10987286, 14699511
Followed by: step 10, step 11, step 9, step 7

Step 6: OSTA:OSTB exports bile salts from enterocytes to the portal system
Equation: bile salts and acids [cytosol] → bile salts and acids [extracellular region]
Catalysed by: SLC51A:SLC51B [plasma membrane], bile acid transmembrane transporter activity
Where:
  SLC51A:SLC51B = complex of LOC101732034, SLC51A
References, PMID: 16317684, 17650074
Followed by: step 7

Step 7: Bile salts and acids bind ALB
Equation: ALB + bile salts and acids → ALB:bile salts and acids
Takes place in: extracellular region
Where:
  ALB:bile salts and acids = complex of ALB, bile salts and acids
References, PMID: 7077161, 13416382
Followed by: step 9

Step 8: Bile salts and acids dissociate from ALB
Equation: ALB:bile salts and acids → ALB + bile salts and acids
Takes place in: extracellular region
References, PMID: 7077161, 13416382

Step 9: NTCP takes up bile salts and Na+ into the liver
Equation: 2 Na+ [extracellular region] + bile salts and acids [extracellular region] → bile salts and acids [cytosol] + 2 Na+ [cytosol]
Catalysed by: SLC10A1 [plasma membrane], bile acid:sodium symporter activity
References, PMID: 12663868, 14699511, 8132774

Step 10: Transport (influx) of glycocholate and taurocholate by OATP-C
Equation: GCCA, TCCA [extracellular region] → GCCA, TCCA [cytosol]
Catalysed by: slco1b3(1-691) [plasma membrane], bile acid transmembrane transporter activity
Where:
  GCCA, TCCA = any of GCCA, TCCA
References, PMID: 12663868, 11159893, 14699511, 10601278, 10358072

Step 11: SLCO1B3 transports ALB:(GCCA, TCCA) from extracellular region to cytosol
Equation: GCCA, TCCA [extracellular region] → GCCA, TCCA [cytosol]
Catalysed by: slco1b3(1-702) [plasma membrane], bile acid transmembrane transporter activity
References, PMID: 12663868, 11159893, 14699511

Step 12: Cytosolic cholate and chenodeoxycholate are conjugated with Coenzyme A (SLC27A5 BACS)
Equation: CCA,CDCA + CoA-SH + ATP → choloyl-CoA; chenodeoxycholoyl-CoA + H2O + AMP + PPi
Takes place in: cytosol
Catalysed by: Homologues of SLC27A5 [endoplasmic reticulum membrane], long-chain fatty acid-CoA ligase activity (EC 6.2.1.3)
Where:
  CCA,CDCA = any of CDCA, CCA
  CoA-SH = coenzyme A(4-)
  choloyl-CoA; chenodeoxycholoyl-CoA = any of choloyl-CoA, chenodeoxycholoyl-CoA
  Homologues of SLC27A5 = any of slc27a2, slc27a3(1-690)
References, PMID: 11980911
Followed by: step 13

Step 13: Cytosolic chenodeoxycholoyl-CoA or choloyl-CoA are conjugated with glycine or taurine
Equation: choloyl-CoA; chenodeoxycholoyl-CoA + Gly, TAU → CoA-SH + bile salts
Takes place in: cytosol
Catalysed by: BAAT, acyltransferase activity (EC 2.3)
Where:
  Gly, TAU = any of L-glycine, TAU
  L-glycine = glycine zwitterion
  TAU = taurine zwitterion
  bile salts = any of GCCA, GCDCA, TCCA, TCDCA
References, PMID: 8034703, 2037576, 12663868, 10884298, 14699511

Step 14: STARD5 binds DCA, LCA
Equation: STARD5 + DCA, LCA → STARD5:DCA/LCA
Takes place in: cytosol
Catalysed by: STARD5, bile acid binding
Where:
  DCA, LCA = any of DCA, LCA
  LCA = lithocholate
  STARD5:DCA/LCA = complex of STARD5, DCA, LCA
References, PMID: 23018617, 23337244

Members (13): LOC101732034, abcc3, alb, baat, fabp6, nr1h4, slc10a1, slc10a2, slc27a2, slc27a3, slc51a, slco1b3, stard5